Target: Itpripl1
Organism: Mus musculus (translated from human by orthology)
Evidence: text mining, prediction, high-throughput screens or automatic expansion of pathway diagrams; not curated as such by hand
Identifier: A2ASA8
Protein name: Inositol 1,4,5-trisphosphate receptor-interacting protein-like 1

Text-mined or predicted regulation:
Transcription factors without a cited paper, each regulates transcription of Itpripl1: Esr1, Hnf4a, Prdm14 [PAZAR, DoRothEA confidence D]; Esr2 [ReMap, DoRothEA confidence D]